A KEGG organism pathway
Organism: Bubalus kerabau (carabao) (Eukaryotes > Animals > Mammals > Artiodactyla)
Genes are placed on KEGG's reference pathway by orthology. The organism may not use every step.
Only part of this genome's gene assignments is listed here.

Interactions and regulation (reference wiring, genes placed by orthology):
* Key: -> activation, -| inhibition, => induced expression, =| repressed expression, --- binding, -+- dissociation, ..> indirect effect, -/- lost interaction, ... state change.
* APP -| GAPDH
* MAPT -| NDUFV1 group (NDUFV1, NDUFV2, NDUFA2, NDUFA5, NDUFA6, NDUFA8, NDUFA9, NDUFA10, NDUFAB1, NDUFA12, NDUFA13, NDUFB2, NDUFB5, NDUFB7, NDUFB8, NDUFB9, NDUFB10, NDUFB11, NDUFS1, NDUFS2, NDUFS3, NDUFS5, NDUFS6, NDUFS8, NDUFC1, NDUFC2, 129628675 [NDUFV2], 129657171 [NDUFS4])
* Manganese(2+) -| SDHA group (SDHA, SDHB, SDHC, SDHD)
* RTN3/RTN4 -| BACE1/BACE2
* Hg -| MME
* the complex of APOE + LPL -> LRP1
* Amyloid beta protein 40/Amyloid beta protein 42 -> PPID
* Amyloid beta protein 40/Amyloid beta protein 42 -| 129633791 [COX5A] group (129633791 [COX5A], 129622762 [COX5B], 129631470 [COX6B], 129641445 [COX7A], 129650697 [COX7A], 129633235 [COX7B], 129658785 [COX7B]); HSD17B10
* PPID -> VDAC1 group (VDAC1, VDAC2, VDAC3, SLC25A31, SLC25A6, SLC25A5, SLC25A4, PPIF, 129650245 [SLC25A4S])
* APAF1 -> CASP9
* CASP9 -> CASP3
* Amyloid beta protein 40/Amyloid beta protein 42 -> FAS/TNFRSF1A; CHRM1 group (CHRM1, CHRM3, CHRM5, GRM5); AGER; GRIN1 group (GRIN1, GRIN2A, GRIN2C, GRIN2D); CACNA1C group (CACNA1C, CACNA1D, CACNA1F, CACNA1S); 129633733 [CHRNA7]
* Amyloid beta protein 40/Amyloid beta protein 42 -> DKK1/DKK4/DKK2 (indirect effect)
* CHRM1 group -> 129650163 [GNAQ]
* 129650163 [GNAQ] -> PLCB2 group (PLCB2, PLCB1, PLCB4, PLCB3)
* PLCB2 group -> D-myo-Inositol 1,4,5-trisphosphate
* D-myo-Inositol 1,4,5-trisphosphate -> ITPR1/ITPR2
* FAS/TNFRSF1A -> FADD
* FADD -> CASP8
* CASP8 -> BID; CASP3
* DKK1/DKK4/DKK2 -| WNT1 group (WNT1, WNT2B, WNT2, WNT4, WNT5A, WNT5B, WNT6, WNT7A, WNT7B, WNT10A, WNT10B, WNT11, WNT16)
* WNT1 group -> the complex of LRP6/LRP5 + FZD7 group (FZD7, FZD1, FZD2, FZD3, FZD4, FZD8, FZD5, FZD6, FZD10, FZD9)
* the complex of LRP6/LRP5 + FZD7 group -> DVL3/DVL2/DVL1
* DVL3/DVL2/DVL1 -| GSK3B
* GSK3B -> MAPT (phosphorylation)
* GSK3B -| CTNNB1 (phosphorylation)
* MAPT -| 129629680 [TUBA]/129653275 [TUBA]; TUBB4B group (TUBB4B, TUBB1, TUBB4A, TUBB6, TUBB2A, TUBB, 129645379 [TUBB], 129652934 [TUBB])
* AGER -> NOX1/CYBB/NOX4; HRAS/KRAS/NRAS
* HRAS/KRAS/NRAS -> ARAF/BRAF/RAF1
* ARAF/BRAF/RAF1 -> MAP2K1/MAP2K2 (phosphorylation)
* MAP2K1/MAP2K2 -> MAPK1/MAPK3 (phosphorylation)
* NOX1/CYBB/NOX4 -> Superoxide
* Superoxide -> RELA/NFKB1
* RELA/NFKB1 => NOS2; PTGS2; TNF; IL6; IL1B; CSF1
* Calcium cation -> PPP3CB group (PPP3CB, PPP3CC, PPP3CA, PPP3R1, PPP3R2); NOS1; CAPN1/CAPN2; CALML4 group (CALML4, CALM1, CALM2, CALM3, CALML6, 129624944 [CALM], 129655388 [CALM], 129659033 [CALM])
* Calcium cation -> MAPK1/MAPK3 (indirect effect)
* MAPK1/MAPK3 -> CASP3
* CALML4 group -> PPP3CB group
* PPP3CB group -> BAD (dephosphorylation)
* PPP3CB group -> GSK3B
* GSK3B -> ARAF/BRAF/RAF1; MAP2K1/MAP2K2 (phosphorylation)
* NOS1 -> Nitric oxide
* CAPN1/CAPN2 -> CDK5R1
* PSEN1/PSEN2 -> RYR3; ITPR1/ITPR2
* PSEN1/PSEN2 -| EIF2AK3; ERN1
* PSEN1/PSEN2 -| ATF6 (indirect effect)
* EIF2AK3 -> EIF2S1
* EIF2S1 -> ATF4/129630924 [ATF4]
* ATF4/129630924 [ATF4] => DDIT3
* ERN1 -> XBP1/129640039 [XBP1]
* ERN1 --- TRAF2
* TRAF2 -> MAP3K5
* MAP3K5 -> MAP2K7 (phosphorylation)
* MAP2K7 -> MAPK8/MAPK9/MAPK10 (phosphorylation)
* ATF6 => XBP1/129640039 [XBP1]; DDIT3
* Amyloid beta protein 40/Amyloid beta protein 42 -| the complex of PSMA6 group (PSMA6, PSMA2, PSMA4, PSMA7, PSMA8, PSMA5, PSMA1, PSMA3, PSMB6, PSMB7, PSMB3, PSMB2, PSMB5, PSMB1, PSMB4, 129627202 [PSMA6], 129620720 [PSMA2], 129628321 [PSMA5], 129642122 [PSMB6]) + PSMC2 group (PSMC2, PSMC1, PSMC6, PSMC3, PSMD2, PSMD1, PSMD3, PSMD12, PSMD11, PSMD6, PSMD7, PSMD13, PSMD4, PSMD8, ADRM1)
* Zinc cation -> GSK3B
* Amyloid beta protein 40/Amyloid beta protein 42 -> MAP3K5
* Fe2+ -> CDK5
* CDK5 -> GSK3B
* CDK5 -> MAPT (phosphorylation)
* CDK5R1 -> MAPT (phosphorylation)
* CASP3 -> MAPT
* CASP7 -> MAPT
* PSEN1 -> GSK3B
* GSK3B -| KIF5B group (KIF5B, KIF5C, KIF5A, KLC3, KLC1, KLC4, KLC2) (phosphorylation)
* [Protein]-N(epsilon)-(carboxymethyl)lysine/[Protein]-N(epsilon)-(carboxyethyl)lysine/[Protein]-pyrraline -> AGER
* TNF -> TNFRSF1A
* INS -> INSR
* INSR -> IRS1 group (IRS1, IRS2, IRS4, 129637966 [IRS3]) (phosphorylation)
* IRS1 group -> PIK3CA group (PIK3CA, PIK3CB, PIK3CD, PIK3R2, PIK3R1, PIK3R3)
* PIK3CA group -> Phosphatidylinositol-3,4,5-trisphosphate
* Phosphatidylinositol-3,4,5-trisphosphate -> AKT2/AKT1/AKT3
* EIF2AK2 -| IRS1 group (phosphorylation)
* MAPK8/MAPK9/MAPK10 -| IRS1 group (phosphorylation)
* CHUK/IKBKB/IKBKG -| IRS1 group (phosphorylation)
* MTOR -| the complex of ULK1/ULK2 + ATG13 + RB1CC1 + ATG101 (phosphorylation)
* the complex of BECN1/BECN2 + PIK3R4 + PIK3C3 + ATG14 + NRBF2 -> 1-Phosphatidyl-1D-myo-inositol 3-phosphate
* 1-Phosphatidyl-1D-myo-inositol 3-phosphate -> WIPI2/WIPI1
* ATG2B/ATG2A --- WIPI2/WIPI1

Genes:
* GAPDH (129643879): glyceraldehyde 3-phosphate dehydrogenase (phosphorylating) [K00134; EC 1.2.1.12]
* WNT2B (129654950): wingless-type MMTV integration site family, member 2 [K00182]
* WNT2 (129659162): wingless-type MMTV integration site family, member 2 [K00182]
* SDHA (129633301): succinate dehydrogenase (ubiquinone) flavoprotein subunit [K00234; EC 1.3.5.1]
* SDHB (129647137): succinate dehydrogenase (ubiquinone) iron-sulfur subunit [K00235; EC 1.3.5.1]
* SDHC (129656620): succinate dehydrogenase (ubiquinone) cytochrome b560 subunit [K00236]
* SDHD (129628536): succinate dehydrogenase (ubiquinone) membrane anchor subunit [K00237]
* WNT4 (129647081): wingless-type MMTV integration site family, member 4 [K00408]
* 129631083: cytochrome b-c1 complex subunit Rieske, mitochondrial [K00411; EC 7.1.1.8]
* 129626485: ubiquinol-cytochrome c reductase cytochrome c1 subunit [K00413]
* 129635175: ubiquinol-cytochrome c reductase core subunit 1 [K00414]
* 129647116: cytochrome b-c1 complex subunit 6, mitochondrial [K00416]
* 129629634: ubiquinol-cytochrome c reductase subunit 9 [K00419]
* 129632023: ubiquinol-cytochrome c reductase subunit 10 [K00420]
* WNT5A (129635590): wingless-type MMTV integration site family, member 5 [K00444]
* WNT5B (129641331): wingless-type MMTV integration site family, member 5 [K00444]
* WNT6 (129646772): wingless-type MMTV integration site family, member 6 [K00445]
* WNT7A (129635016): wingless-type MMTV integration site family, member 7 [K00572]
* WNT7B (129641288): wingless-type MMTV integration site family, member 7 [K00572]
* PIK3C3 (129636129): phosphatidylinositol 3-kinase [K00914; EC 2.7.1.137]
* PIK3CA (129643848): phosphatidylinositol-4,5-bisphosphate 3-kinase catalytic subunit alpha/beta/delta [K00922; EC 2.7.1.153]
* PIK3CB (129644127): phosphatidylinositol-4,5-bisphosphate 3-kinase catalytic subunit alpha/beta/delta [K00922; EC 2.7.1.153]
* PIK3CD (129653077): phosphatidylinositol-4,5-bisphosphate 3-kinase catalytic subunit alpha/beta/delta [K00922; EC 2.7.1.153]
* LPL (129650321): lipoprotein lipase [K01059; EC 3.1.1.34]
* WNT10A (129646771): wingless-type MMTV integration site family, member 10 [K01357]
* WNT10B (129653151): wingless-type MMTV integration site family, member 10 [K01357]
* CAPN1 (129652342): calpain-1 [K01367; EC 3.4.22.52]
* WNT11 (129629225): wingless-type MMTV integration site family, member 11 [K01384]
* MME (129644003): neprilysin [K01389; EC 3.4.24.11]
* IDE (129636837): insulysin [K01408; EC 3.4.24.56]
* WNT16 (129659439): wingless-type MMTV integration site family, member 16 [K01558]
* APAF1 (129649230): apoptotic protease-activating factor [K02084]
* APC (129620786): adenomatosis polyposis coli protein [K02085]
* APC2 (129631966): adenomatosis polyposis coli protein [K02085]
* CDK5 (129658774): cyclin-dependent kinase 5 [K02090; EC 2.7.11.22]
* CTNNB1 (129635398): catenin beta 1 [K02105]
* ATP5PB (129654966): F-type H+-transporting ATPase subunit b [K02127]
* ATP5MC3 (129646260): F-type H+-transporting ATPase subunit c [K02128]
* ATP5MC1 (129649104): F-type H+-transporting ATPase subunit c [K02128]
* ATP5MC2 (129654855): F-type H+-transporting ATPase subunit c [K02128]
* ATP5F1A (129635771): F-type H+-transporting ATPase subunit alpha [K02132]
* ATP5F1B (129650027): F-type H+-transporting ATPase subunit beta [K02133; EC 7.1.2.2]
* ATP5F1D (129631851): F-type H+-transporting ATPase subunit delta [K02134]
* 129659955: F-type H+-transporting ATPase subunit delta [K02134]
* ATP5F1C (129625345): F-type H+-transporting ATPase subunit gamma [K02136]
* ATP5PO (129643309): F-type H+-transporting ATPase subunit O [K02137]
* 129646278: F-type H+-transporting ATPase subunit d [K02138]
* ATP5PD (129648621): F-type H+-transporting ATPase subunit d [K02138]
* AXIN1 (129637422): axin 1 [K02157]
* BAD (129652381): Bcl-2-antagonist of cell death [K02158]
* DKK1 (129636469): dickkopf 1/2/4 [K02165]
* DKK4 (129644015): dickkopf 1/2/4 [K02165]
* DKK2 (129657575): dickkopf 1/2/4 [K02165]
* CALML4 (129620953): calmodulin [K02183]
* CALM1 (129621912): calmodulin [K02183]
* CALM2 (129623033): calmodulin [K02183]
* 129624944: calmodulin [K02183]
* CALM3 (129630915): calmodulin [K02183]
* CALML6 (129654293): calmodulin [K02183]
* 129655388: calmodulin [K02183]
* 129659033: calmodulin [K02183]
* CASP3 (129643179): caspase 3 [K02187; EC 3.4.22.56]
* FZD2 (129651181): frizzled 2 [K02235]
* 129633791: cytochrome c oxidase subunit 5a [K02264]
* 129622762: cytochrome c oxidase subunit 5B, mitochondrial isoform X1 [K02265]
* 129631470: cytochrome c oxidase subunit 6B1 [K02267]
* 129641445: cytochrome c oxidase subunit 7A2, mitochondrial-like [K02270]
* 129650697: cytochrome c oxidase subunit 7A2, mitochondrial-like [K02270]
* 129633235: cytochrome c oxidase subunit 7B, mitochondrial-like [K02271]
* 129658785: cytochrome c oxidase subunit 7B, mitochondrial-like [K02271]
* FZD3 (129649843): frizzled 3 [K02329]
* DVL3 (129643798): segment polarity protein dishevelled [K02353]
* DVL2 (129649368): segment polarity protein dishevelled [K02353]
* DVL1 (129653158): segment polarity protein dishevelled [K02353]
* FZD4 (129652681): frizzled 4 [K02354]
* FADD (129652227): FAS-associated death domain protein [K02373]
* FZD8 (129626228): frizzled 5/8 [K02375]
* FZD5 (129646702): frizzled 5/8 [K02375]
* FZD6 (129626986): frizzled 6 [K02376]
* FZD7 (129646643): frizzled 1/7 [K02432]
* FZD1 (129658852): frizzled 1/7 [K02432]
* NFKB1 (129657537): nuclear factor NF-kappa-B p105 subunit [K02580]
* PIK3R2 (129623668): phosphoinositide-3-kinase regulatory subunit alpha/beta/delta [K02649]
* PIK3R1 (129633234): phosphoinositide-3-kinase regulatory subunit alpha/beta/delta [K02649]
* PIK3R3 (129655509): phosphoinositide-3-kinase regulatory subunit alpha/beta/delta [K02649]
* PSMA1 (129628917): 20S proteasome subunit alpha 6 [K02725; EC 3.4.25.1]
* 129620720: 20S proteasome subunit alpha 2 [K02726; EC 3.4.25.1]
* PSMA2 (129659406): 20S proteasome subunit alpha 2 [K02726; EC 3.4.25.1]
* PSMA3 (129621596): 20S proteasome subunit alpha 7 [K02727; EC 3.4.25.1]
* PSMA4 (129633682): 20S proteasome subunit alpha 3 [K02728; EC 3.4.25.1]
* 129628321: 20S proteasome subunit alpha 5 [K02729; EC 3.4.25.1]
* PSMA5 (129655013): 20S proteasome subunit alpha 5 [K02729; EC 3.4.25.1]
* 129627202: 20S proteasome subunit alpha 1 [K02730; EC 3.4.25.1]
* PSMA6 (129633644): 20S proteasome subunit alpha 1 [K02730; EC 3.4.25.1]
* PSMA7 (129625755): 20S proteasome subunit alpha 4 [K02731; EC 3.4.25.1]
* PSMA8 (129636249): 20S proteasome subunit alpha 4 [K02731; EC 3.4.25.1]
* PSMB1 (129620263): 20S proteasome subunit beta 6 [K02732; EC 3.4.25.1]
* PSMB2 (129655704): 20S proteasome subunit beta 4 [K02734; EC 3.4.25.1]
* PSMB3 (129649058): 20S proteasome subunit beta 3 [K02735; EC 3.4.25.1]
* PSMB4 (129654743): 20S proteasome subunit beta 7 [K02736; EC 3.4.25.1]
* PSMB5 (129621068): 20S proteasome subunit beta 5 [K02737; EC 3.4.25.1]
* 129642122: 20S proteasome subunit beta 1 [K02738; EC 3.4.25.1]
* PSMB6 (129651333): 20S proteasome subunit beta 1 [K02738; EC 3.4.25.1]
* PSMB7 (129623537): 20S proteasome subunit beta 2 [K02739; EC 3.4.25.1]
* HRAS (129652171): GTPase HRas [K02833]
* FZD10 (129629711): frizzled 9/10 [K02842]
* FZD9 (129638033): frizzled 9/10 [K02842]
* PSMD2 (129643790): 26S proteasome regulatory subunit N1 [K03028]
* PSMD4 (129654750): 26S proteasome regulatory subunit N10 [K03029]
* PSMD8 (129632568): 26S proteasome regulatory subunit N12 [K03031]
* PSMD1 (129646861): 26S proteasome regulatory subunit N2 [K03032]
* PSMD3 (129649028): 26S proteasome regulatory subunit N3 [K03033]
* PSMD12 (129648809): 26S proteasome regulatory subunit N5 [K03035]
* PSMD11 (129649618): 26S proteasome regulatory subunit N6 [K03036]
* PSMD6 (129635555): 26S proteasome regulatory subunit N7 [K03037]
* PSMD7 (129632406): 26S proteasome regulatory subunit N8 [K03038]
* PSMD13 (129652157): 26S proteasome regulatory subunit N9 [K03039]
* PSMC2 (129659098): 26S proteasome regulatory subunit T1 [K03061]
* PSMC1 (129621910): 26S proteasome regulatory subunit T2 [K03062]
* PSMC6 (129620891): 26S proteasome regulatory subunit T4 [K03064]
* PSMC3 (129627656): 26S proteasome regulatory subunit T5 [K03065]
* LRP6 (129645122): low density lipoprotein receptor-related protein 5/6 [K03068]
* LRP5 (129652239): low density lipoprotein receptor-related protein 5/6 [K03068]
* GSK3B (129643572): glycogen synthase kinase 3 beta [K03083; EC 2.7.11.26]
* FRAT2 (129636778): frequently rearranged in advanced T-cell lymphomas 2 [K03096]
* CSNK2B (129645735): casein kinase II subunit beta [K03115]
* TNF (129647542): tumor necrosis factor superfamily, member 2 [K03156]
* TNFRSF1A (129643811): tumor necrosis factor receptor superfamily member 1A [K03158]
* TRAF2 (129623754): TNF receptor-associated factor 2 [K03173; EC 2.3.2.27]
* WNT1 (129641697): wingless-type MMTV integration site family, member 1 [K03209]
* EIF2S1 (129621698): translation initiation factor 2 subunit 1 [K03237]
* CAPN2 (129652888): calpain-2 [K03853; EC 3.4.22.53]
* NDUFS1 (129646684): NADH dehydrogenase (ubiquinone) Fe-S protein 1 [K03934; EC 7.1.1.2]
* NDUFS2 (129656611): NADH dehydrogenase (ubiquinone) Fe-S protein 2 [K03935; EC 7.1.1.2]
* NDUFS3 (129627663): NADH dehydrogenase (ubiquinone) Fe-S protein 3 [K03936; EC 7.1.1.2]
* 129657171: NADH dehydrogenase (ubiquinone) Fe-S protein 4 [K03937]
* NDUFS5 (129655649): NADH dehydrogenase (ubiquinone) Fe-S protein 5 [K03938]
* NDUFS6 (129632956): NADH dehydrogenase (ubiquinone) Fe-S protein 6 [K03939]
* NDUFS8 (129652252): NADH dehydrogenase (ubiquinone) Fe-S protein 8 [K03941; EC 7.1.1.2]
* NDUFV1 (129652250): NADH dehydrogenase (ubiquinone) flavoprotein 1 [K03942; EC 7.1.1.2]
* 129628675: NADH dehydrogenase (ubiquinone) flavoprotein 2 [K03943; EC 7.1.1.2]
* NDUFV2 (129635882): NADH dehydrogenase (ubiquinone) flavoprotein 2 [K03943; EC 7.1.1.2]
* NDUFA2 (129633711): NADH dehydrogenase (ubiquinone) 1 alpha subcomplex subunit 2 [K03946]
* NDUFA5 (129659450): NADH dehydrogenase (ubiquinone) 1 alpha subcomplex subunit 5 [K03949]
* NDUFA6 (129641522): NADH dehydrogenase (ubiquinone) 1 alpha subcomplex subunit 6 [K03950]
* NDUFA8 (129623507): NADH dehydrogenase (ubiquinone) 1 alpha subcomplex subunit 8 [K03952]
* NDUFA9 (129643765): NADH dehydrogenase (ubiquinone) 1 alpha subcomplex subunit 9 [K03953]
* NDUFA10 (129655773): NADH dehydrogenase (ubiquinone) 1 alpha subcomplex subunit 10 [K03954]
* NDUFAB1 (129638095): NADH dehydrogenase (ubiquinone) 1 alpha/beta subcomplex 1, acyl-carrier protein [K03955]
* NDUFB2 (129659583): NADH dehydrogenase (ubiquinone) 1 beta subcomplex subunit 2 [K03958]
* NDUFB5 (129643845): NADH dehydrogenase (ubiquinone) 1 beta subcomplex subunit 5 [K03961]
* NDUFB7 (129624708): NADH dehydrogenase (ubiquinone) 1 beta subcomplex subunit 7 [K03963]
* NDUFB8 (129636785): NADH dehydrogenase (ubiquinone) 1 beta subcomplex subunit 8 [K03964]
* NDUFB9 (129626626): NADH dehydrogenase (ubiquinone) 1 beta subcomplex subunit 9 [K03965]
* NDUFB10 (129637776): NADH dehydrogenase (ubiquinone) 1 beta subcomplex subunit 10 [K03966]
* NDUFC1 (129629896): NADH dehydrogenase (ubiquinone) 1 subunit C1 [K03967]
* NDUFC2 (129652622): NADH dehydrogenase (ubiquinone) 1 subunit C2 [K03968]
* CHRM1 (129652406): muscarinic acetylcholine receptor M1 [K04129]
* CHRM3 (129658142): muscarinic acetylcholine receptor M3 [K04131]
* CHRM5 (129620558): muscarinic acetylcholine receptor M5 [K04133]
* PPP3CB (129620024): serine/threonine-protein phosphatase 2B catalytic subunit [K04348; EC 3.1.3.16]
* PPP3CC (129650338): serine/threonine-protein phosphatase 2B catalytic subunit [K04348; EC 3.1.3.16]
* PPP3CA (129657531): serine/threonine-protein phosphatase 2B catalytic subunit [K04348; EC 3.1.3.16]
* BRAF (129659580): B-Raf proto-oncogene serine/threonine-protein kinase [K04365; EC 2.7.11.1]
* RAF1 (129634939): RAF proto-oncogene serine/threonine-protein kinase [K04366; EC 2.7.11.1]
* MAP2K1 (129620923): mitogen-activated protein kinase kinase 1 [K04368; EC 2.7.12.2]
* MAP2K2 (129627606): mitogen-activated protein kinase kinase 2 [K04369; EC 2.7.12.2]
* MAPK1 (129629641): mitogen-activated protein kinase 1/3 [K04371; EC 2.7.11.24]
* MAPK3 (129637806): mitogen-activated protein kinase 1/3 [K04371; EC 2.7.11.24]
* 129630924: cyclic AMP-dependent transcription factor ATF-4 [K04374]
* ATF4 (129642326): cyclic AMP-dependent transcription factor ATF-4 [K04374]
* MAPT (129648870): microtubule-associated protein tau [K04380]
* AXIN2 (129648537): axin 2 [K04385]
* FAS (129636661): tumor necrosis factor receptor superfamily member 6 [K04390]
* CASP7 (129636644): caspase 7 [K04397; EC 3.4.22.60]
* CASP8 (129646629): caspase 8 [K04398; EC 3.4.22.61]
* CASP9 (129653192): caspase 9 [K04399; EC 3.4.22.62]
* MAP3K5 (129620053): mitogen-activated protein kinase kinase kinase 5 [K04426; EC 2.7.11.25]
* MAP2K7 (129626534): mitogen-activated protein kinase kinase 7 [K04431; EC 2.7.12.2]
* MAPK8 (129621619): mitogen-activated protein kinase 8/9/10 (c-Jun N-terminal kinase) [K04440; EC 2.7.11.24]
* MAPK9 (129622338): mitogen-activated protein kinase 8/9/10 (c-Jun N-terminal kinase) [K04440; EC 2.7.11.24]
* MAPK10 (129658072): mitogen-activated protein kinase 8/9/10 (c-Jun N-terminal kinase) [K04440; EC 2.7.11.24]
* DDIT3 (129650246): DNA damage-inducible transcript 3 [K04452]
* AKT2 (129630832): RAC serine/threonine-protein kinase [K04456; EC 2.7.11.1]
* AKT1 (129633877): RAC serine/threonine-protein kinase [K04456; EC 2.7.11.1]
* AKT3 (129652971): RAC serine/threonine-protein kinase [K04456; EC 2.7.11.1]
* CHUK (129636846): inhibitor of nuclear factor kappa-B kinase subunit alpha [K04467; EC 2.7.11.10]
* PSEN1 (129621768): presenilin 1 [K04505; EC 3.4.23.-]
* IL1B (129622427): interleukin 1 beta [K04519]
* APP (129643360): amyloid beta A4 protein [K04520]
* BACE1 (129628736): beta-site APP-cleaving enzyme 1 (memapsin 2) [K04521; EC 3.4.23.46]
* PSEN2 (129652924): presenilin 2 [K04522; EC 3.4.23.-]
* APOE (129631129): apolipoprotein E [K04524]
* INS (129653550): insulin [K04526]
* INSR (129626178): insulin receptor [K04527; EC 2.7.10.1]
* LRP1 (129650149): low-density lipoprotein receptor-related protein 1 (alpha-2-macroglobulin receptor) [K04550]
* GRM5 (129652686): metabotropic glutamate receptor 5 [K04604]
* 129650163: guanine nucleotide-binding protein G(q) subunit alpha [K04634]
* BID (129643276): BH3 interacting domain death agonist [K04726]
* RELA (129652322): transcription factor p65 [K04735]
* 129633733: nicotinic acetylcholine receptor alpha-7 [K04809]
* CACNA1C (129643327): voltage-dependent calcium channel L type alpha-1C [K04850]
* CACNA1D (129635052): voltage-dependent calcium channel L type alpha-1D [K04851]
* CACNA1F (129640370): voltage-dependent calcium channel L type alpha-1F [K04853]
* CACNA1S (129653463): voltage-dependent calcium channel L type alpha-1S [K04857]
* ITPR1 (129634755): inositol 1,4,5-triphosphate receptor type 1 [K04958]
* ITPR2 (129646366): inositol 1,4,5-triphosphate receptor type 2 [K04959]
* RYR3 (129622085): ryanodine receptor 3 [K04963]
* GRIN1 (129623765): glutamate receptor ionotropic, NMDA 1 [K05208]
* GRIN2A (129637392): glutamate receptor ionotropic, NMDA 2A [K05209]
* GRIN2C (129648614): glutamate receptor ionotropic, NMDA 2C [K05211]
* GRIN2D (129630945): glutamate receptor ionotropic, NMDA 2D [K05212]
* IL6 (129659014): interleukin 6 [K05405]
* CSF1 (129654992): macrophage colony-stimulating factor 1 [K05453]
* ATP2A2 (129630337): P-type Ca2+ transporter type 2A [K05853; EC 7.2.2.10]
* ATP2A1 (129638174): P-type Ca2+ transporter type 2A [K05853; EC 7.2.2.10]
* ATP2A3 (129649441): P-type Ca2+ transporter type 2A [K05853; EC 7.2.2.10]
* PLCB2 (129621219): phosphatidylinositol phospholipase C, beta [K05858; EC 3.1.4.11]
* PLCB1 (129625261): phosphatidylinositol phospholipase C, beta [K05858; EC 3.1.4.11]
* PLCB4 (129625265): phosphatidylinositol phospholipase C, beta [K05858; EC 3.1.4.11]
* PLCB3 (129652380): phosphatidylinositol phospholipase C, beta [K05858; EC 3.1.4.11]
* VDAC1 (129632220): voltage-dependent anion channel protein 1 [K05862]
* SLC25A31 (129629577): solute carrier family 25 (mitochondrial adenine nucleotide translocator), member 4/5/6/31 [K05863]
* SLC25A6 (129638951): solute carrier family 25 (mitochondrial adenine nucleotide translocator), member 4/5/6/31 [K05863]
* SLC25A5 (129639935): solute carrier family 25 (mitochondrial adenine nucleotide translocator), member 4/5/6/31 [K05863]
* SLC25A4 (129643171): solute carrier family 25 (mitochondrial adenine nucleotide translocator), member 4/5/6/31 [K05863]
* 129650245: solute carrier family 25 (mitochondrial adenine nucleotide translocator), member 4/5/6/31 [K05863]
* PPID (129630399): peptidyl-prolyl isomerase D [K05864; EC 5.2.1.8]
* ADAM17 (129623472): disintegrin and metalloproteinase domain-containing protein 17 [K06059; EC 3.4.24.86]
* PSENEN (129632138): presenilin enhancer 2 [K06170]
* NCSTN (129654559): nicastrin [K06171]
* APH1B (129621353): gamma-secretase subunit APH-1 [K06172]
* APH1A (129654788): gamma-secretase subunit APH-1 [K06172]
* PPP3R1 (129623273): serine/threonine-protein phosphatase 2B regulatory subunit [K06268]
* PPP3R2 (129650561): serine/threonine-protein phosphatase 2B regulatory subunit [K06268]
* ADRM1 (129625749): 26S proteasome regulatory subunit N13 [K06691]
* ADAM10 (129621400): disintegrin and metalloproteinase domain-containing protein 10 [K06704; EC 3.4.24.81]
* IRS2 (129624768): insulin receptor substrate 2 [K07187]
* MTOR (129653055): serine/threonine-protein kinase mTOR [K07203; EC 2.7.11.1]
* IKBKB (129642972): inhibitor of nuclear factor kappa-B kinase subunit beta [K07209; EC 2.7.11.10]
* IKBKG (129639558): inhibitor of nuclear factor kappa-B kinase subunit gamma [K07210]
* 129629680: tubulin alpha-3 chain [K07374]
* 129653275: tubulin alpha-1C chain isoform X1 [K07374]
* TUBB4B (129623778): tubulin beta [K07375]
* TUBB1 (129625019): tubulin beta [K07375]
* TUBB4A (129626784): tubulin beta [K07375]
* TUBB6 (129635929): tubulin beta [K07375]
* TUBB2A (129645377): tubulin beta [K07375]
* 129645379: tubulin beta [K07375]
* TUBB (129645702): tubulin beta [K07375]
* 129652934: tubulin beta [K07375]
* BACE2 (129644210): beta-site APP-cleaving enzyme 2 (memapsin 1) [K07747; EC 3.4.23.45]
* KRAS (129646279): GTPase KRas [K07827]
* NRAS (129654901): GTPase NRas [K07828]
* NOX1 (129640409): NADPH oxidase 1 [K08008]
* ULK2 (129649213): serine/threonine-protein kinase ULK2 [K08269; EC 2.7.11.1]
* ATG13 (129627630): autophagy-related protein 13 [K08331]
* PIK3R4 (129644331): phosphoinositide-3-kinase, regulatory subunit 4 [K08333; EC 2.7.11.1]
* BECN1 (129648952): beclin [K08334]
* BECN2 (129653971): beclin [K08334]
* HSD17B10 (129639211): 3-hydroxyacyl-CoA dehydrogenase / 3-hydroxy-2-methylbutyryl-CoA dehydrogenase [K08683; EC 1.1.1.35, 1.1.1.178]
* ARAF (129638604): A-Raf proto-oncogene serine/threonine-protein kinase [K08845; EC 2.7.11.1]
* ERN1 (129648834): serine/threonine-protein kinase/endoribonuclease IRE1 [K08852; EC 2.7.11.1, 3.1.26.-]
* EIF2AK3 (129623161): eukaryotic translation initiation factor 2-alpha kinase 3 [K08860; EC 2.7.11.1]
* XBP1 (129629494): X box-binding protein 1 [K09027]
* 129640039: X box-binding protein 1 [K09027]
* ATF6 (129655857): cyclic AMP-dependent transcription factor ATF-6 alpha [K09054]
* PPIF (129621244): peptidyl-prolyl isomerase F (cyclophilin D) [K09565; EC 5.2.1.8]
* KIF5B (129625505): kinesin family member 5 (plus-end-directed kinesin ATPase) [K10396; EC 5.6.1.3]
* KIF5C (129646447): kinesin family member 5 (plus-end-directed kinesin ATPase) [K10396; EC 5.6.1.3]
* KIF5A (129650270): kinesin family member 5 (plus-end-directed kinesin ATPase) [K10396; EC 5.6.1.3]
* KLC3 (129631118): kinesin light chain [K10407]
* KLC1 (129634169): kinesin light chain [K10407]
* KLC4 (129645873): kinesin light chain [K10407]
* KLC2 (129652300): kinesin light chain [K10407]
* NDUFB11 (129638602): NADH dehydrogenase (ubiquinone) 1 beta subcomplex subunit 11 [K11351]
* NDUFA12 (129655193): NADH dehydrogenase (ubiquinone) 1 alpha subcomplex subunit 12 [K11352]
* NDUFA13 (129623096): NADH dehydrogenase (ubiquinone) 1 alpha subcomplex subunit 13 [K11353]
* CDK5R1 (129649621): cyclin-dependent kinase 5 activator 1 [K11716]
* PTGS2 (129653372): prostaglandin-endoperoxide synthase 2 [K11987; EC 1.14.99.1]
* NOS1 (129629829): nitric-oxide synthase, brain [K13240; EC 1.14.13.39]
* NOS2 (129651378): nitric-oxide synthase, inducible [K13241; EC 1.14.13.39]
* SLC39A2 (129621120): solute carrier family 39 (zinc transporter), member 1/2/3 [K14709]
* SLC39A3 (129628085): solute carrier family 39 (zinc transporter), member 1/2/3 [K14709]
* SLC39A1 (129654706): solute carrier family 39 (zinc transporter), member 1/2/3 [K14709]
* SLC39A4 (129627154): solute carrier family 39 (zinc transporter), member 4 [K14710]
* SLC39A5 (129649889): solute carrier family 39 (zinc transporter), member 5 [K14711]
* SLC39A6 (129636124): solute carrier family 39 (zinc transporter), member 6 [K14712]
* SLC39A7 (129646052): solute carrier family 39 (zinc transporter), member 7 [K14713]
* SLC39A8 (129657535): solute carrier family 39 (zinc transporter), member 8 [K14714]
* SLC39A9 (129621724): solute carrier family 39 (zinc transporter), member 9 [K14715]
* SLC39A10 (129646582): solute carrier family 39 (zinc transporter), member 10 [K14716]
* VDAC2 (129620866): voltage-dependent anion channel protein 2 [K15040]
* VDAC3 (129642969): voltage-dependent anion channel protein 3 [K15041]
* IRS1 (129646832): insulin receptor substrate 1 [K16172]
* EIF2AK2 (129622917): eukaryotic translation initiation factor 2-alpha kinase 2 [K16195; EC 2.7.11.1]
* 129637966: insulin receptor substrate 3 [K17445]
* IRS4 (129639070): insulin receptor substrate 4 [K17446]
* RB1CC1 (129626675): RB1-inducible coiled-coil protein 1 [K17589]
* ATG14 (129621561): beclin 1-associated autophagy-related key regulator [K17889]
* ATG2B (129634362): autophagy-related protein 2 [K17906]
* ATG2A (129652361): autophagy-related protein 2 [K17906]
* WIPI2 (129637473): autophagy-related protein 18 [K17908]
* WIPI1 (129648547): autophagy-related protein 18 [K17908]
* AGER (129645778): receptor for advanced glycosylation end products [K19722]
* ATG101 (129654357): autophagy-related protein 101 [K19730]
* RTN4 (129623079): reticulon-4 [K20720]
* RTN3 (129652400): reticulon-3 [K20723]
* MCU (129619932): calcium uniporter protein, mitochondrial [K20858]
* NRBF2 (129659195): nuclear receptor-binding factor 2 [K21246]
* ULK1 (129629585): serine/threonine-protein kinase ULK1 [K21357; EC 2.7.11.1]
* CYBB (129639315): NADPH oxidase 2 [K21421; EC 1.-.-.-]
* NOX4 (129652694): NADPH oxidase 4 [K21423; EC 1.6.3.-]

Name of this pathway: Alzheimer disease - Bubalus kerabau (carabao)
KEGG pathway bke05010
Class: Human Diseases > Neurodegenerative disease

Alzheimer disease (AD) is a chronic disorder that slowly destroys neurons and causes serious cognitive disability. AD is associated with senile plaques and neurofibrillary tangles (NFTs). Amyloid-beta (Abeta), a major component of senile plaques, has various pathological effects on cell and organelle function. To date genetic studies have revealed four genes that may be linked to autosomal dominant or familial early onset AD (FAD). These four genes include: amyloid precursor protein (APP), presenilin 1 (PS1), presenilin 2 (PS2) and apolipoprotein E (ApoE). All mutations associated with APP and PS proteins can lead to an increase in the production of Abeta peptides, specfically the more amyloidogenic form, Abeta42. It was proposed that Abeta form Ca2+ permeable pores and bind to and modulate multiple synaptic proteins, including NMDAR, mGluR5 and VGCC, leading to the overfilling of neurons with calcium ions. Consequently, cellular Ca2+ disruptions will lead to neuronal apoptosis, autophagy deficits, mitochondrial abnormality, defective neurotransmission, impaired synaptic plasticity and neurodegeneration in AD. FAD-linked PS1 mutation downregulates the unfolded protein response and leads to vulnerability to ER stress.
